Organism: Ceratophyllum demersum
Source: MapMan bin assignment (PLAZA 5.0)

Genes assigned to this bin (1):
- CDE02G0601

MapMan bin: Cell cycle organisation > DNA replication > telomere replication > telomere integrity maintenance complex > component TEN1
Identifier: 13.2.5.2.2
Parent bin: Cell cycle organisation > DNA replication > telomere replication > telomere integrity maintenance complex
